Organism: Populus trichocarpa
Source: PoplarCyc Gramene table (computationally predicted pathway/genome database)

Reactions in order:
1. H2O + D-myo-inositol (1,4,5)-trisphosphate => D-myo-inositol (1,4)-bisphosphate + phosphate (EC 3.1.3.56)
   enzyme: inositol-polyphosphate 5-phosphatase, encoded by GDPS-52846, GDPS-52238, GDPS-46350, GDPS-52157, GDPS-47900, GDPS-52953, GDPS-54048, GDPS-47107, GDPS-47021, GDPS-53295, GDPS-49967, GDPS-52144, GDPS-53318, GDPS-45894, GDPS-53574, GDPS-52151, GDPS-53317, GDPS-53777, GDPS-50422, GDPS-52475, GDPS-49025
2. D-myo-inositol (1,4)-bisphosphate + H2O => phosphate + 1D-myo-inositol 4-monophosphate (EC 3.1.3.57)
   enzyme: inositol-1,4-bisphosphate 1-phosphatase, encoded by GDPS-50726, GDPS-51112
3. 1D-myo-inositol 4-monophosphate + H2O => myo-inositol + phosphate (EC 3.1.3.25)
   no enzyme is linked to this step in the database

Genes (23): GDPS-52846, GDPS-52238, GDPS-46350, GDPS-52157, GDPS-47900, GDPS-52953, GDPS-54048, GDPS-47107, GDPS-47021, GDPS-53295, GDPS-49967, GDPS-52144, GDPS-53318, GDPS-45894, GDPS-53574, GDPS-52151, GDPS-53317, GDPS-53777, GDPS-50422, GDPS-52475, GDPS-49025, GDPS-50726, GDPS-51112

The pathway described above is: D-myo-inositol (1,4,5)-trisphosphate degradation

Identifier: PWY-6363
Pathway class: Cyclitol Degradation
Linked pathways: myo-inositol -> 3-phosphoinositide biosynthesis -> D-myo-inositol (1,4,5)-trisphosphate biosynthesis; D-myo-inositol (1,4,5)-trisphosphate -> D-myo-inositol (1,4,5)-trisphosphate biosynthesis
Evidence in the reference record: computational

Summary (from the reference record of this pathway):
Summary from MetaCyc: D-myo-inositol (1,4,5)-trisphosphate is a secondary messenger molecule used in signal transduction and lipid signaling in eukaryotic cells. It mediates the biological response of a large number of hormones and neurotransmitters in target cells by regulating calcium release from intracellular stores. D-myo-inositol (1,4,5)-trisphosphate is synthesized by hydrolysis of phosphatidylinositol 4,5-bisphosphate (PIP2), a phospholipid that is located in the plasma membrane, by the action of phospholipase C, as described in D-myo-inositol (1,4,5)-trisphosphate biosynthesis. Once formed, the levels of D-myo-inositol (1,4,5)-trisphosphate are tightly regulated by two mechanisms. In the first mechanism, which is described in this pathway, the compound is dephosphorylated in three successive steps, via D-myo-inositol (1,4)-bisphosphate and 1D-myo-inositol 4-monophosphate [PMID 6285891, 6095097], providing myo-inositol that can be recycled to the plasma membrane as posphatidylinositol. In the second mechanism, D-myo-inositol (1,4,5)-trisphosphate is phosphorylated further to generate additional phosphoinositol compounds, many of which play key roles in various cellular processes (see D-myo-inositol (1,3,4)-trisphosphate biosynthesis).
